Mismatch repair - Corynebacterium macginleyi
KEGG pathway cmf03430
Organism: Corynebacterium macginleyi (Prokaryotes > Bacteria > Actinomycetota > Corynebacterium)
Genes are placed on KEGG's reference pathway by orthology. The organism may not use every step.
Class: Genetic Information Processing > Replication and repair

Genes
pcrA (GWO64_008455): DNA helicase PcrA [K03657; EC 5.6.2.4]
GWO64_008895: ATP-dependent DNA helicase UvrD2 [K03657; EC 5.6.2.4]
GWO64_008910: ATP-dependent helicase [K03657; EC 5.6.2.4]
GWO64_007850: exodeoxyribonuclease VII large subunit [K03601; EC 3.1.11.6]
GWO64_007855: exodeoxyribonuclease VII small subunit [K03602; EC 3.1.11.6]
GWO64_003105: single-stranded DNA-binding protein [K03111]
ssb (GWO64_009520): single-stranded DNA-binding protein [K03111]
GWO64_011630: single-stranded DNA-binding protein [K03111]
dnaE (GWO64_004425): DNA polymerase III subunit alpha [K02337; EC 2.7.7.7]
dnaN (GWO64_000010): DNA polymerase III subunit beta [K02338; EC 2.7.7.7]
GWO64_000970: DNA polymerase III subunit gamma and tau [K02343; EC 2.7.7.7]
holA (GWO64_003390): DNA polymerase III subunit delta [K02340; EC 2.7.7.7]
GWO64_001220: DNA polymerase III subunit delta' [K02341; EC 2.7.7.7]
GWO64_001000: DNA polymerase III subunit epsilon [K02342; EC 2.7.7.7]
GWO64_004460: DNA polymerase III subunit epsilon [K02342; EC 2.7.7.7]
GWO64_007080: 3'-5' exonuclease [K02342; EC 2.7.7.7]
ligA (GWO64_007075): NAD-dependent DNA ligase LigA [K01972; EC 6.5.1.2]
GWO64_003410: DNA adenine methylase [K06223; EC 2.1.1.72]
